(R)-pantothenate biosynthesis in Nostoc flagelliforme CCNUN1

Class: Cofactor biosynthesis. Proteins placed by automatic annotation (unreviewed entries).

Sub-pathway: (R)-pantoate from 3-methyl-2-oxobutanoate
Step 1 of 2: 3-methyl-2-oxobutanoate hydroxymethyltransferase (EC 2.1.2.11). Genes: panB (COO91_05990, A0A2K8SX37)
  (6R)-5,10-methylene-5,6,7,8-tetrahydrofolate + 3-methyl-2-oxobutanoate + H2O = 2-dehydropantoate + (6S)-5,6,7,8-tetrahydrofolate [RHEA:11824]
Step 2 of 2: 2-dehydropantoate 2-reductase (EC 1.1.1.169). Genes: COO91_04087 (A0A2K8SRL9)
  (R)-pantoate + NADP(+) = 2-dehydropantoate + NADPH + H(+) [RHEA:16233]

Sub-pathway: beta-alanine from L-aspartate
Step 1 of 1: aspartate 1-decarboxylase (EC 4.1.1.11). Genes: panD (COO91_06325, A0A2K8SXZ2)
  L-aspartate + H(+) = beta-alanine + CO2 [RHEA:19497]

Sub-pathway: (R)-pantothenate from (R)-pantoate and beta-alanine
Step 1 of 1: pantoate--beta-alanine ligase (AMP-forming) (EC 6.3.2.1); (d)CMP kinase (EC 2.7.4.25). Genes: panC/cmk (COO91_00329, A0A2K8SGE4)
  (R)-pantoate + beta-alanine + ATP = (R)-pantothenate + AMP + diphosphate + H(+) [RHEA:10912]
  CMP + ATP = CDP + ADP [RHEA:11600]
  dCMP + ATP = dCDP + ADP [RHEA:25094]
